Organism: Listeria grandensis FSL F6-0971. Proteins placed by automatic annotation (unreviewed entries).

Sub-pathway: NH(3) and pyruvate from L-alanine
Step 1 of 1: alanine dehydrogenase (EC 1.4.1.1). Genes: PGRAN_10128 (W7BDX8)
  L-alanine + NAD(+) + H2O = pyruvate + NH4(+) + NADH + H(+) [RHEA:18405]

Pathway: L-alanine degradation via dehydrogenase pathway (amino-acid degradation) in Listeria grandensis FSL F6-0971.
